# Bacterial secretion system - Opitutus terrae
KEGG pathway ote03070
Organism: Opitutus terrae (Prokaryotes > Bacteria > Verrucomicrobiota > Opitutus)
Genes are placed on KEGG's reference pathway by orthology. The organism may not use every step.
Class: Environmental Information Processing > Membrane transport

Genes:
* Oter_0921: outer membrane efflux protein [K12340]
* Oter_2562: outer membrane efflux protein [K12340]
* Oter_2851: type II and III secretion system protein [K02453]
* Oter_1622: type II and III secretion system protein [K02453]
* Oter_1619: type II secretion system protein [K02455]
* Oter_1603: general secretion pathway protein G [K02456]
* Oter_3737: type II secretion pathway protein XcpT [K02456]
* Oter_1606: hypothetical protein [K02459]
* Oter_3464: protein-export membrane protein SecD [K12257]
* Oter_0238: preprotein translocase, SecE subunit [K03073]
* Oter_3743: preprotein translocase, SecG subunit [K03075]
* Oter_0207: preprotein translocase, SecY subunit [K03076]
* Oter_3465: preprotein translocase, YajC subunit [K03210]
* Oter_1472: 60 kDa inner membrane insertion protein [K03217]
* Oter_1677: preprotein translocase, SecA subunit [K03070; EC 7.4.2.8]
* Oter_1709: signal recognition particle-docking protein FtsY [K03110]
* Oter_2836: signal recognition particle protein [K03106; EC 3.6.5.4]
* Oter_4596: twin-arginine translocation protein, TatA/E family subunit [K03116]
* Oter_1660: twin-arginine translocation protein, TatA/E family subunit [K03116]
* Oter_4241: Sec-independent protein translocase, TatC subunit [K03118]
